Target: CRYBG1
Organism: Homo sapiens
Evidence: text mining, prediction, high-throughput screens or automatic expansion of pathway diagrams; not curated as such by hand
Identifier: Q9Y4K1
Protein name: Beta/gamma crystallin domain-containing protein 1

Text-mined or predicted regulation:
- AR (Androgen receptor) regulates transcription of CRYBG1 [HTRIdb, PAZAR, DoRothEA confidence D; PMID 20610535]
- Transcription factors without a cited paper, each regulates transcription of CRYBG1: BACH2, BCL6, CBX2, CTCFL, ELF3, ERG, FOSL1, HNF1B, IRF1, KLF4, KLF5, KLF6, LYL1, MEF2B, MYB, NFE2, NR1H2, OTX2, PCGF2, PPARG, RBPJ, RUNX1, SMAD3, SOX10, STAT5A, STAT5B, TCF7, TERF1, TFAP4, ZEB1, ZNF750 [ReMap, DoRothEA confidence D]; BATF, BCL11A, CHD2, EBF1, EP300, IRF4, JUND, NFKB1, PAX5, PBX3, POU2F2, RAD21, RXRA, SMC3, SP1, SRF, TBP, TCF12 [ENCODE-distal]; CEBPA [ARACNe-GTEx, PAZAR, ReMap, DoRothEA confidence B]; CTCF, ESR1, ETS1, FOXA1, GATA2, GATA3, HNF4A, TAL1, TFAP2C [PAZAR, DoRothEA confidence D]; E2F1, EGR1, FOS, FOXP1, STAT1 [PAZAR, ReMap, DoRothEA confidence B]; FLI1, PRDM1 [ARACNe-GTEx, ReMap, DoRothEA confidence C]; MEF2A, MEF2C, STAT3 [ENCODE-distal, ReMap, DoRothEA confidence D]; SPI1 [ENCODE-distal, PAZAR, ReMap, DoRothEA confidence B]; VDR [ARACNe-GTEx, PAZAR, DoRothEA confidence D]